Glycogen biosynthesis in Aneurinibacillus danicus

Class: Glycan biosynthesis. Proteins placed by automatic annotation (unreviewed entries).

Member: glucose-1-phosphate adenylyltransferase (EC 2.7.7.27). Genes: glgC (ADA01nite_12520, A0A511V977)
  alpha-D-glucose 1-phosphate + ATP + H(+) = ADP-alpha-D-glucose + diphosphate [RHEA:12120]
Member: starch synthase (EC 2.4.1.21). Genes: glgA (ADA01nite_12500, A0A511V4E8)
  [(1->4)-alpha-D-glucosyl](n) + ADP-alpha-D-glucose = [(1->4)-alpha-D-glucosyl](n+1) + ADP + H(+) [RHEA:18189]
Other members. Genes: glgB (ADA01nite_12530, A0A511V7X0)
